Photosynthesis > photophosphorylation > chlororespiration > non-heme diiron quinol oxidase (PTOX)
Utricularia gibba, MapMan bin assignment (PLAZA 5.0)

Identifier: 1.1.8.2
Parent bin: Photosynthesis > photophosphorylation > chlororespiration

Genes assigned to this bin (1):
- unitig_748.g7945
